A KEGG organism pathway
Organism: Methylotuvimicrobium alcaliphilum (Prokaryotes > Bacteria > other Gammaproteobacteria > Methylotuvimicrobium)
Genes are placed on KEGG's reference pathway by orthology. The organism may not use every step.

## Reactions
* Squalene => (S)-2,3-Epoxysqualene. Squalene + Oxygen + [Reduced NADPH---hemoprotein reductase] <=> (S)-2,3-Epoxysqualene + [Oxidized NADPH---hemoprotein reductase] + H2O (R02874, EC 1.14.14.17). Catalysed by squalene monooxygenase: MEALZ_0767.
* Squalene <=> Diploptene (R07322, EC 5.4.99.17). Catalysed by squalene-hopene/tetraprenyl-beta-curcumene cyclase: shc (MEALZ_2523), shc (MEALZ_3097).
* Squalene => Diplopterol. Squalene + H2O <=> Diplopterol (R07323, EC 4.2.1.129). Catalysed by squalene-hopene/tetraprenyl-beta-curcumene cyclase: shc.

## Compounds on the reference map, across all species
trans,trans-Farnesyl diphosphate; Squalene; (S)-2,3-Epoxysqualene; (2E,6E)-Farnesol; Pentalenene; Trichodiene; Aristolochene; (2Z,6E)-Farnesol; Presqualene diphosphate; 2-trans,6-trans-Farnesal; PR-toxin; Nivalenol; Tetrahymanol; Diplopterol; Diploptene; delta-Cadinene; Gossypol; alpha-Amyrin; beta-Amyrin; Lupeol; Taraxerol; Costunolide; Capsidiol; beta-Caryophyllene; alpha-Farnesene; beta-Farnesene; Germacrene B; Humulene; Longifolene; Nerolidol; beta-Selinene; Solavetivone; Vetispiradiene; Amorpha-4,11-diene; (+)-Germacrene A; (-)-Germacrene D; (1E,4S,5E,7R)-Germacra-1(10),5-dien-11-ol; (+)-epi-Isozizaene; Geosmin; (S)-beta-Bisabolene; gamma-Bisabolene; gamma-Humulene; (+)-Valencene; (5S)-Albaflavenol; Albaflavenone; (5R)-Albaflavenol; 8-epi-Cedrol; Germacra-1(10),4,11(13)-trien-12-ol; Germacrene A acid; 5-Epiaristolochene; Solavetivol; 24-Hydroxy-beta-amyrin; (+)-alpha-Santalene; (+)-alpha-Barbatene; (+)-delta-Selinene; (3R,6E)-Nerolidol; Germacrene C; (E)-gamma-Bisabolene; (E)-alpha-Bisabolene; (S)-beta-Macrocarpene; cis-Muurola-3,5-diene; Patchoulol; Isomultiflorenol; Cucurbitadienol; Protostadienol; Arabidiol; Dammarenediol-II; Thalianol; Germanicol; Dammara-20,24-diene; Camelliol C; Lupan-3beta,20-diol; (+)-beta-Chamigrene; Parkeol; Pentalen-13-al; (+)-beta-Caryophyllene; (+)-Caryolan-1-ol; 7-epi-alpha-Selinene; 5-epi-alpha-Selinene; Avermitilol; Achilleol B; alpha-seco-Amyrin; Marneral; beta-seco-Amyrin; Tirucalla-7,24-dien-3beta-ol; Baruol; (E)-2-epi-beta-Caryophyllene; (+)-epi-alpha-Bisabolol; (+)-Thujopsene

This pathway is Sesquiterpenoid and triterpenoid biosynthesis - Methylotuvimicrobium alcaliphilum.
KEGG pathway mah00909
Class: Metabolism > Metabolism of terpenoids and polyketides

Sesquiterpenoids (C15 terpenoids) are a group of terpenoids consisting of three isoprene units. They are derive from farnesyl diphosphate (FPP) and can be cyclized to produce various skeletal structures. Sesquiterpenoid biosynthesis begins with the loss of diphosphate from FPP under the action of sesquiterpene synthesis enzymes, generating an allylic cation that is highly susceptible to intramolecular attacks. Cyclization of the farnesyl cation may take place onto either of the remaining double bonds with the result that 6-, 10-, or 11-membered rings may be formed. Many sesquiterpenoids have been isolated from plants, fungi, marine organisms, and Streptomyces species. This map shows a few examples of acyclic and cyclic sesquiterpenoids.

## Related pathways
* Steroid biosynthesis; Terpenoid backbone biosynthesis
